One subsystem of EMBL GEMs Bacillus acidiproducens DSM 23148, a genome-scale metabolic model of Bacillus acidiproducens DSM 23148: 5 reactions and 5 genes.
The model file names no subsystems; reactions are grouped by the subsystem or pathway that their identifiers have in BiGG, VMH, KEGG or MetaCyc, so a group may be only a fragment of its pathway.

reaction | equation | compartment | EC | gene rule | PMID
L-alanine dehydrogenase | L-Alanine + H2O + NAD+ => H+ + NADH + Ammonium + Pyruvate | cytosol | 1.4.1.1 | WP_018662498.1 | -
Carboxyspermidine dehydrogenase | L-Aspartate 4-semialdehyde + H+ + NADPH + Putrescine => H2O + NADP+ + Carboxyspermidine | cytosol | 1.5.1.43 | WP_018663424.1 | -
Carboxynorspermidine decarboxylase | H+ + Carboxyspermidine => CO2 + Spermidine | cytosol | 4.1.1.96 | WP_018663426.1 | -
Pyridoxal-5-phosphate synthase | Glyceraldehyde 3-phosphate + L-Glutamine + Alpha-D-Ribose 5-phosphate => L-Glutamate + H+ + 3 H2O + Phosphate + Pyridoxal 5'-phosphate | cytosol | - | - | -
Ornithine transacetylase | N2-Acetyl-L-ornithine + L-Glutamate <=> N-Acetyl-L-glutamate + Ornithine | cytosol | 2.3.1.35 | WP_018660764.1 or WP_018664563.1 | -

Genes: WP_018662498.1, WP_018663426.1, WP_018663424.1, WP_018660764.1, WP_018664563.1

Subsystem: Amino Acid Metabolism